Organism: Mesembrinibis cayennensis. Proteins placed by automatic annotation (unreviewed entries).

Sub-pathway: 5-amino-1-(5-phospho-D-ribosyl)imidazole from N(2)-formyl-N(1)-(5-phospho-D-ribosyl)glycinamide
Step 2 of 2: phosphoribosylformylglycinamidine cyclo-ligase (EC 6.3.3.1); phosphoribosylamine--glycine ligase (EC 6.3.4.13); phosphoribosylglycinamide formyltransferase 1 (EC 2.1.2.2). Genes: Gart_0 (MESCAY_R09383, A0A7L0PDM0)
  2-formamido-N(1)-(5-O-phospho-beta-D-ribosyl)acetamidine + ATP = 5-amino-1-(5-phospho-beta-D-ribosyl)imidazole + ADP + phosphate + H(+) [RHEA:23032]
  5-phospho-beta-D-ribosylamine + glycine + ATP = N(1)-(5-phospho-beta-D-ribosyl)glycinamide + ADP + phosphate + H(+) [RHEA:17453]
  N(1)-(5-phospho-beta-D-ribosyl)glycinamide + (6R)-10-formyltetrahydrofolate = N(2)-formyl-N(1)-(5-phospho-beta-D-ribosyl)glycinamide + (6S)-5,6,7,8-tetrahydrofolate + H(+) [RHEA:15053]

Sub-pathway: 5-amino-1-(5-phospho-D-ribosyl)imidazole-4-carboxamide from 5-amino-1-(5-phospho-D-ribosyl)imidazole-4-carboxylate
Step 2 of 2: adenylosuccinate lyase (EC 4.3.2.2). Genes: Adsl (MESCAY_R07847, A0A7L0PFY4)
  (2S)-2-[5-amino-1-(5-phospho-beta-D-ribosyl)imidazole-4-carboxamido]succinate = 5-amino-1-(5-phospho-beta-D-ribosyl)imidazole-4-carboxamide + fumarate [RHEA:23920]
  N(6)-(1,2-dicarboxyethyl)-AMP = fumarate + AMP [RHEA:16853]

Sub-pathway: IMP from 5-formamido-1-(5-phospho-D-ribosyl)imidazole-4-carboxamide
Step 1 of 1: IMP cyclohydrolase (EC 3.5.4.10); phosphoribosylaminoimidazolecarboxamide formyltransferase (EC 2.1.2.3). Genes: Atic (MESCAY_R07138, A0A7L0PT85)
  IMP + H2O = 5-formamido-1-(5-phospho-D-ribosyl)imidazole-4-carboxamide [RHEA:18445]
  (6R)-10-formyltetrahydrofolate + 5-amino-1-(5-phospho-beta-D-ribosyl)imidazole-4-carboxamide = 5-formamido-1-(5-phospho-D-ribosyl)imidazole-4-carboxamide + (6S)-5,6,7,8-tetrahydrofolate [RHEA:22192]
  10-formyldihydrofolate + 5-amino-1-(5-phospho-beta-D-ribosyl)imidazole-4-carboxamide = 5-formamido-1-(5-phospho-D-ribosyl)imidazole-4-carboxamide + 7,8-dihydrofolate [RHEA:59144]

Not placed at a step:
Other members. Genes: Airc (MESCAY_R04729, A0A7L0PNJ8)

Pathway: IMP biosynthesis via de novo pathway (purine metabolism) in Mesembrinibis cayennensis.
